Protein export - Arsenophonus apicola ArsBeeUS
KEGG pathway aet03060
Organism: Arsenophonus apicola ArsBeeUS (Prokaryotes > Bacteria > Enterobacteria > Arsenophonus)
Derived from the reference map by orthology, which does not show that the pathway is active here.
Only part of this genome's gene assignments is listed here.
Class: Genetic Information Processing > Folding, sorting and degradation

[Genes]
- ffs (LDL57_12635): signal recognition particle 4.5S RNA [K01983]
- secA (LDL57_12075): preprotein translocase subunit SecA [K03070; EC 7.4.2.8]
- secB (LDL57_00485): protein-export chaperone SecB [K03071]
- secD (LDL57_12805): protein translocase subunit SecD [K03072]
- secE (LDL57_14760): preprotein translocase subunit SecE [K03073]
- secF (LDL57_12800): protein translocase subunit SecF [K03074]
- secG (LDL57_01355): preprotein translocase subunit SecG [K03075]
- secY (LDL57_14465): preprotein translocase subunit SecY [K03076]
- lepB (LDL57_04325): signal peptidase I [K03100; EC 3.4.21.89]
- lspA (LDL57_12900): signal peptidase II [K03101; EC 3.4.23.36]
- ffh (LDL57_02410): signal recognition particle protein [K03106; EC 3.6.5.4]
- ftsY (LDL57_14085): signal recognition particle-docking protein FtsY [K03110]
- tatA (LDL57_13220): twin-arginine translocase TatA/TatE family subunit [K03116]
- tatB (LDL57_13215): Sec-independent protein translocase protein TatB [K03117]
- tatC (LDL57_13210): Sec-independent protein translocase subunit TatC [K03118]
- yajC (LDL57_12810): preprotein translocase subunit YajC [K03210]
- yidC (LDL57_15550): membrane protein insertase YidC [K03217]
- secM (LDL57_12080): secA translation cis-regulator SecM [K13301]
